One subsystem of AGORA2 Actinomyces georgiae DSM 6843, a genome-scale metabolic model of Actinomyces georgiae DSM 6843, version 2.01: 13 reactions and 7 genes.

reaction | equation | compartment | EC | gene rule | PMID
1-deoxy-D-xylulose 5-phosphate synthase | Glyceraldehyde 3-phosphate + H+ + Pyruvate => CO2 + 1-deoxy-D-xylulose 5-phosphate | cytosol | 4.1.3.37 | g.207006.CDS.2096 | -
1-deoxy-D-xylulose reductoisomerase, reversible | 1-deoxy-D-xylulose 5-phosphate + H+ + NADPH <=> 2-C-methyl-D-erythritol 4-phosphate + NADP+ | cytosol | 1.1.1.267 | g.207006.CDS.957 | -
2-C-methyl-D-erythritol 4-phosphate cytidylyltransferase | 2-C-methyl-D-erythritol 4-phosphate + CTP + H+ => 4-(cytidine 5-diphospho)-2-C-methyl-D-erythritol + Diphosphate | cytosol | 2.7.7.60 | g.207006.CDS.1979 | -
4-(cytidine 5-diphospho)-2-C-methyl-D-erythritol kinase | 4-(cytidine 5-diphospho)-2-C-methyl-D-erythritol + ATP => 2-phospho-4-(cytidine 5-diphospho)-2-C-methyl-D-erythritol + ADP + H+ | cytosol | 2.7.1.148 | g.207006.CDS.423 | -
2-C-methyl-D-erythritol 2,4-cyclodiphosphate synthase | 2-phospho-4-(cytidine 5-diphospho)-2-C-methyl-D-erythritol => 2-C-methyl-D-erythritol 2,4-cyclodiphosphate + CMP | cytosol | 4.6.1.12 | g.207006.CDS.2022 | -
2C-methyl-D-erythritol 2,4 cyclodiphosphate dehydratase | 2-C-methyl-D-erythritol 2,4-cyclodiphosphate + NADH => 1-hydroxy-2-methyl-2-(E)-butenyl 4-diphosphate + H2O + NAD+ | cytosol | 1.17.7.1 | g.207006.CDS.1183 | -
1-hydroxy-2-methyl-2-(E)-butenyl 4-diphosphate reductase (dmpp) | 1-hydroxy-2-methyl-2-(E)-butenyl 4-diphosphate + H+ + NADH => Dimethylallyl diphosphate + H2O + NAD+ | cytosol | 1.17.1.2 | g.207006.CDS.1141 | -
4-hydroxy-3-methylbut-2-enyl diphosphate reductase (NADP), reversible | 1-hydroxy-2-methyl-2-(E)-butenyl 4-diphosphate + H+ + NADPH <=> Dimethylallyl diphosphate + H2O + NADP+ | cytosol | 1.17.1.2 | g.207006.CDS.1141 | -
1-hydroxy-2-methyl-2-(E)-butenyl 4-diphosphate reductase (ipdp) | 1-hydroxy-2-methyl-2-(E)-butenyl 4-diphosphate + H+ + NADH => H2O + Isopentenyl diphosphate + NAD+ | cytosol | 1.17.1.2 | g.207006.CDS.1141 | -
all-trans-Heptaprenyltransferase | all-trans-Heptaprenyl diphosphate + Isopentenyl diphosphate => all-trans-Octaprenyl diphosphate + Diphosphate | cytosol | 2.5.1.90 | - | -
trans-hexaprenyltranstransferase | all-trans-Hexaprenyl diphosphate + Isopentenyl diphosphate => all-trans-Heptaprenyl diphosphate + Diphosphate | cytosol | 2.5.1.30 | - | -
Hexaprenyl-pyrophosphate-synthase | Farnesyl diphosphate + 3 Isopentenyl diphosphate => all-trans-Hexaprenyl diphosphate + 3 Diphosphate | cytosol | 2.5.1.83 | - | -
isopentenyl-diphosphateNAD(P)+ oxidoreductase | 1-hydroxy-2-methyl-2-(E)-butenyl 4-diphosphate + H+ + NADPH => H2O + Isopentenyl diphosphate + NADP+ | cytosol | 1.17.1.2 | g.207006.CDS.1141 | -

Subsystem: Terpenoid backbone biosynthesis